# Cellular respiration > oxidative phosphorylation > cytochrome c reductase complex > component QCR6

Organism: Aegilops tauschii
Source: MapMan bin assignment (PLAZA 5.0)

Genes assigned to this bin (3):
- AET4Gv20237900
- AET5Gv20340800
- AET6Gv20530100

Identifier: 2.4.3.5
Parent bin: Cellular respiration > oxidative phosphorylation > cytochrome c reductase complex
